Organism: Sanguibacter keddieii DSM 10542. Proteins placed by automatic annotation (unreviewed entries).

Sub-pathway: D-ribose 5-phosphate from beta-D-ribopyranose
Step 2 of 2: ribokinase (EC 2.7.1.15). Genes: rbsK (Sked_01080, D1BIN9)
  D-ribose + ATP = D-ribose 5-phosphate + ADP + H(+) [RHEA:13697]

Pathway: D-ribose degradation (carbohydrate metabolism) in Sanguibacter keddieii DSM 10542.
